Proteasomal Pup-dependent pathway in Nakamurella alba

Class: Protein degradation. Proteins placed by automatic annotation (unreviewed entries).

Other members. Genes: pup (GIS00_22930, A0A7K1FRL6), prcB (GIS00_22935, A0A7K1FRM1), pafA (GIS00_22985, A0A7K1FRN2), prcA (GIS00_22940, A0A7K1FUC5)
